A KEGG organism pathway
Organism: Erwinia rhapontici (Prokaryotes > Bacteria > Enterobacteria > Erwinia)
The steps and any description are KEGG's general ones. This genome's genes are matched to them by orthology.

Reactions
  Propenoyl-CoA <=> 3-Hydroxypropionyl-CoA. 3-Hydroxypropionyl-CoA <=> Propenoyl-CoA + H2O (R03045, EC 4.2.1.17). Catalysed by 3-hydroxyacyl-CoA dehydrogenase / enoyl-CoA hydratase / 3-hydroxybutyryl-CoA epimerase: fadJ (LJN55_16410); 3-hydroxyacyl-CoA dehydrogenase / enoyl-CoA hydratase / 3-hydroxybutyryl-CoA epimerase / enoyl-CoA isomerase: fadB (LJN55_21850).
  beta-Alanine <=> 3-Oxopropanoate. beta-Alanine + 2-Oxoglutarate <=> 3-Oxopropanoate + L-Glutamate (R00908, EC 2.6.1.19). Catalysed by 4-aminobutyrate aminotransferase / (S)-3-amino-2-methylpropionate transaminase / 5-aminovalerate transaminase: gabT (LJN55_09585).
  beta-Alanine => Pantothenate. ATP + (R)-Pantoate + beta-Alanine <=> AMP + Diphosphate + Pantothenate (R02473, EC 6.3.2.1). Catalysed by pantoate--beta-alanine ligase: panC (LJN55_19025).
  L-Aspartate => beta-Alanine. L-Aspartate <=> beta-Alanine + CO2 (R00489, EC 4.1.1.11). Catalysed by aspartate 1-decarboxylase: panD (LJN55_19030).
  3-Aminopropanal => beta-Alanine. 3-Aminopropanal + NAD+ + H2O <=> beta-Alanine + NADH + H+ (R00904, EC 1.2.1.3). Catalysed by aldehyde dehydrogenase (NAD+): LJN55_09530.
  4-Aminobutyraldehyde => 4-Aminobutanoate. 4-Aminobutyraldehyde + NAD+ + H2O <=> 4-Aminobutanoate + NADH + H+ (R02549, EC 1.2.1.3). Catalysed by aldehyde dehydrogenase (NAD+): LJN55_09530.

Name of this pathway: beta-Alanine metabolism - Erwinia rhapontici
KEGG pathway erp00410
Class: Metabolism > Metabolism of other amino acids
